L-tryptophan biosynthesis in Kouleothrix aurantiaca

Class: Amino-acid biosynthesis. Proteins placed by automatic annotation (unreviewed entries).

Sub-pathway: L-tryptophan from chorismate
Step 1 of 5: anthranilate synthase (EC 4.1.3.27). Genes: trpE (SE17_05945, A0A0N8PSZ2)
  chorismate + L-glutamine = anthranilate + pyruvate + L-glutamate + H(+) [RHEA:21732]
Step 3 of 5: phosphoribosylanthranilate isomerase (EC 5.3.1.24). Genes: SE17_32665 (A0A0P9EZ58)
  N-(5-phospho-beta-D-ribosyl)anthranilate = 1-(2-carboxyphenylamino)-1-deoxy-D-ribulose 5-phosphate [RHEA:21540]
Step 4 of 5: indole-3-glycerol-phosphate synthase (EC 4.1.1.48). Genes: trpC (SE17_32870, A0A0P9CUS7)
  1-(2-carboxyphenylamino)-1-deoxy-D-ribulose 5-phosphate + H(+) = (1S,2R)-1-C-(indol-3-yl)glycerol 3-phosphate + CO2 + H2O [RHEA:23476]
Step 5 of 5: tryptophan synthase (EC 4.2.1.20). Genes: SE17_43660 (A0A0P9CK58), trpB (SE17_05925, A0A0P9DVE7), SE17_43210 (A0A0P9GYI9)
  (1S,2R)-1-C-(indol-3-yl)glycerol 3-phosphate + L-serine = D-glyceraldehyde 3-phosphate + L-tryptophan + H2O [RHEA:10532]
